Glutathione metabolism in Daejeonella rubra

Class: Sulfur metabolism. Proteins placed by automatic annotation (unreviewed entries).

Member: glutathione gamma-glutamate hydrolase (EC 3.4.19.13); gamma-glutamyltransferase (EC 2.3.2.2). Genes: SAMN05421813_12231 (A0A1G9VSL9)
  an S-substituted glutathione + H2O = an S-substituted L-cysteinylglycine + L-glutamate [RHEA:59468]
  an N-terminal (5-L-glutamyl)-[peptide] + an alpha-amino acid = 5-L-glutamyl amino acid + an N-terminal L-alpha-aminoacyl-[peptide] [RHEA:23904]
  glutathione + H2O = L-cysteinylglycine + L-glutamate [RHEA:28807]
Member: glutathione gamma-glutamate hydrolase (EC 3.4.19.13); gamma-glutamyltransferase (EC 2.3.2.2). Genes: SAMN05421813_11355 (A0A1G9TK64), SAMN05421813_13514 (A0A1G9Y359)
  an S-substituted glutathione + H2O = an S-substituted L-cysteinylglycine + L-glutamate [RHEA:59468]
  glutathione + H2O = L-cysteinylglycine + L-glutamate [RHEA:28807]
  an N-terminal (5-L-glutamyl)-[peptide] + an alpha-amino acid = 5-L-glutamyl amino acid + an N-terminal L-alpha-aminoacyl-[peptide] [RHEA:23904]
